A KEGG organism pathway
Organism: Candidatus Fokinia solitaria (Prokaryotes > Bacteria > Alphaproteobacteria > Fokinia)
Genes are placed on KEGG's reference pathway by orthology. The organism may not use every step.

Reactions:
* Ammonia => L-Glutamine. ATP + L-Glutamate + Ammonia <=> ADP + Orthophosphate + L-Glutamine (R00253, EC 6.3.1.2). Catalysed by glutamine synthetase: Fsol_00504.
* CO2 => HCO3-. HCO3- + H+ <=> CO2 + H2O (R10092, EC 4.2.1.1). Catalysed by carbonic anhydrase: Fsol_00193.

This pathway is Nitrogen metabolism - Candidatus Fokinia solitaria.
KEGG pathway fso00910
Class: Metabolism > Energy metabolism

The biological process of the nitrogen cycle is a complex interplay among different microorganisms catalyzing different reactions, where nitrogen is found in various oxidation states ranging from +5 in nitrate to -3 in ammonia. The core nitrogen cycle involves four reduction pathways and two oxidation pathways. Nitrogen fixation is the process of reducing atmospheric molecular nitrogen to ammonia, a biologically useful reduced form incorporated into amino acids and other vital compounds. The ability of fixing atmospheric nitrogen by the nitrogenase enzyme complex is present in restricted prokaryotes (diazotrophs). The other reduction pathways are assimilatory nitrate reduction and dissimilatory nitrate reduction both for conversion to ammonia, and denitrification. Denitrification is a respiration in which nitrate or nitrite is reduced as a terminal electron acceptor under low oxygen or anoxic conditions, producing gaseous nitrogen compounds (N2, NO and N2O) to the atmosphere. The two oxidation pathways are nitrification and anaerobic ammonium oxidation (anammox). Nitrification is the oxidation of ammonia (NH3) with oxygen into nitrite followed by the oxidation of nitrite into nitrate. The first step is performed by ammonia-oxidizing microorganisms (e.g., Nitrosomonas and Nitrosococcus) and the second step by nitrite-oxidizing microorganisms (e.g., Nitrobacter). Anammox is a biochemical process of oxidizing ammonium (NH4+) into dinitrogen gas (N2) using nitrite as an electron acceptor. It occurs in the anammoxosome, a membrane bound compartment inside the cytoplasm, of anammox bacteria (e.g., Planctomycetes).
